# Carbon fixation in photosynthetic organisms - Mucilaginibacter ginsenosidivorans
KEGG pathway mgin00710
Organism: Mucilaginibacter ginsenosidivorans (Prokaryotes > Bacteria > Bacteroidota > Mucilaginibacter)
The steps and any description are KEGG's general ones. This genome's genes are matched to them by orthology.
Class: Metabolism > Energy metabolism

[CAM (Crassulacean acid metabolism), dark (module M00168, complete in this genome)]
Step 1: Phosphoenolpyruvate + CO2 => Oxaloacetate. Orthophosphate + Oxaloacetate <=> H2O + Phosphoenolpyruvate + CO2 (R00345, EC 4.1.1.31). Catalysed by phosphoenolpyruvate carboxylase: FRZ54_17995.
Step 2: Oxaloacetate => (S)-Malate. (S)-Malate + NAD+ <=> Oxaloacetate + NADH + H+ (R00342, EC 1.1.1.37). Catalysed by malate dehydrogenase: mdh (FRZ54_18025).

[Reductive pentose phosphate cycle (Calvin cycle) (module M00165, partly present)]
Step 1: CO2 + D-Ribulose 1,5-bisphosphate => 3-Phospho-D-glycerate. Reaction R00024. No gene is listed for this step.
Step 2: 3-Phospho-D-glycerate => 3-Phospho-D-glyceroyl phosphate. ATP + 3-Phospho-D-glycerate <=> ADP + 3-Phospho-D-glyceroyl phosphate (R01512, EC 2.7.2.3). Catalysed by phosphoglycerate kinase: FRZ54_10945.
Step 3: 3-Phospho-D-glyceroyl phosphate => D-Glyceraldehyde 3-phosphate. D-Glyceraldehyde 3-phosphate + Orthophosphate + NAD+ <=> 3-Phospho-D-glyceroyl phosphate + NADH + H+ (R01061, EC 1.2.1.12). Catalysed by glyceraldehyde 3-phosphate dehydrogenase (phosphorylating): gap (FRZ54_10935), gap (FRZ54_15245).
Step 4: D-Glyceraldehyde 3-phosphate <=> Glycerone phosphate (R01015, EC 5.3.1.1). Catalysed by triosephosphate isomerase (TIM): FRZ54_15390.
Step 5: D-Glyceraldehyde 3-phosphate + Glycerone phosphate => D-Fructose 1,6-bisphosphate. D-Fructose 1,6-bisphosphate <=> Glycerone phosphate + D-Glyceraldehyde 3-phosphate (R01068, EC 4.1.2.13). Catalysed by fructose-bisphosphate aldolase, class II: fbaA (FRZ54_20645); fructose-bisphosphate aldolase, class I: FRZ54_11190.
Step 6: D-Fructose 1,6-bisphosphate => D-Fructose 6-phosphate. D-Fructose 1,6-bisphosphate + H2O <=> D-Fructose 6-phosphate + Orthophosphate (R00762, EC 3.1.3.11). Catalysed by fructose-1,6-bisphosphatase I: FRZ54_16095.
Step 7: D-Fructose 6-phosphate + D-Glyceraldehyde 3-phosphate <=> D-Erythrose 4-phosphate + D-Xylulose 5-phosphate (R01067, EC 2.2.1.1). Catalysed by transketolase: tkt (FRZ54_17920), FRZ54_23620, FRZ54_23625.
Step 8: D-Erythrose 4-phosphate + Glycerone phosphate => Sedoheptulose 1,7-bisphosphate. Sedoheptulose 1,7-bisphosphate <=> Glycerone phosphate + D-Erythrose 4-phosphate (R01829, EC 4.1.2.13). Catalysed by fructose-bisphosphate aldolase, class II: fbaA; fructose-bisphosphate aldolase, class I: FRZ54_11190.
Step 9: From the product of step 7: D-Erythrose 4-phosphate + D-Fructose 6-phosphate => Sedoheptulose 7-phosphate + D-Glyceraldehyde 3-phosphate. Sedoheptulose 7-phosphate + D-Glyceraldehyde 3-phosphate <=> D-Erythrose 4-phosphate + D-Fructose 6-phosphate (R08575, EC 2.2.1.2). Catalysed by transaldolase: tal (FRZ54_06735), tal (FRZ54_17910).
Step 10: From the product of step 8: Sedoheptulose 1,7-bisphosphate => Sedoheptulose 7-phosphate. Reaction R01845. No gene is listed for this step.
Step 11: Sedoheptulose 7-phosphate + D-Glyceraldehyde 3-phosphate <=> D-Ribose 5-phosphate + D-Xylulose 5-phosphate (R01641, EC 2.2.1.1). Catalysed by transketolase: tkt, FRZ54_23620, FRZ54_23625.
Step 12: D-Ribose 5-phosphate <=> D-Ribulose 5-phosphate (R01056, EC 5.3.1.6). Catalysed by ribose 5-phosphate isomerase A: rpiA (FRZ54_17915); ribose 5-phosphate isomerase B: rpiB (FRZ54_01745).
Step 13: From the product of step 11: D-Xylulose 5-phosphate => D-Ribulose 5-phosphate. D-Ribulose 5-phosphate <=> D-Xylulose 5-phosphate (R01529, EC 5.1.3.1). Catalysed by ribulose-phosphate 3-epimerase: FRZ54_17375.
Step 14: D-Ribulose 5-phosphate => D-Ribulose 1,5-bisphosphate. Reaction R01523. No gene is listed for this step.

[Further reactions]
Oxaloacetate => Phosphoenolpyruvate. ATP + Oxaloacetate <=> ADP + Phosphoenolpyruvate + CO2 (R00341, EC 4.1.1.49). Catalysed by phosphoenolpyruvate carboxykinase (ATP): pckA (FRZ54_00845).
(S)-Malate <=> Pyruvate + CO2. (S)-Malate + NADP+ <=> Pyruvate + CO2 + NADPH + H+ (R00216, EC 1.1.1.40). Catalysed by malate dehydrogenase (oxaloacetate-decarboxylating)(NADP+): FRZ54_00345.

[Modules complete in this genome]
CAM (Crassulacean acid metabolism), dark (M00168)
